Selenocompound metabolism in Borrelia recurrentis (strain A1)
Subsystem of Path2Models BMID000000140301, a genome-scale metabolic model of Borrelia recurrentis (strain A1). It holds 5 reactions and 3 genes.
The model assigns no subsystems; reactions are grouped by the KEGG pathway of their KEGG reaction, so a group may be only a fragment of its pathway. Arrows are two-way because the pipeline did not curate directions.

1. Hydrogen selenide:NADP+ oxidoreductase (MNXR15372_i), EC 1.8.1.2, 1.8.1.9
   2 H(+) + 3 H2O + 3 NADP(+) + hydrogen selenide <-> 5 H(+) + selenous acid + 3 NADPH  (intracellular)
   Genes: BRE_520
   KEGG R03596

2. Selenomethionine:tRNAMet ligase (AMP-forming) (MNXR59708_i), EC 6.1.1.10
   diphosphate(3-) + AMP + Sem-tRNA(Met) <-> L-selenomethionine + ATP + tRNA(Met)  (intracellular)
   Genes: BRE_592
   KEGG R04773

3. L-selenocysteine selenide-lyase (L-alanine-forming) (MNXR57189_i), EC 4.4.1.16
   H(+) + L-alanine zwitterion + an oxidized electron acceptor + hydrogen selenide <-> AH2 + L-selenocysteine zwitterion  (intracellular)
   Genes: BRE_86
   KEGG R03599

4. Se-methyl-L-selenocysteine methaneselenol-lyase (deaminating; pyruvate-forming) (MNXR61123_i), EC 4.4.1.16
   H2O + Se-methyl-L-selenocysteine zwitterion <-> NH4(+) + pyruvate + methylselenol  (intracellular)
   Genes: BRE_86
   KEGG R09366

5. methaneselenol:NADP+ oxidoreductase (MNXR61128_i), EC 1.8.1.9
   2 H2O + 2 NADP(+) + methylselenol <-> 2 H(+) + Methylselenic acid + 2 NADPH  (intracellular)
   Genes: BRE_520
   KEGG R09372